A KEGG organism pathway
Organism: Vibrio tubiashii (Prokaryotes > Bacteria > other Gammaproteobacteria > Vibrio)
Genes are placed on KEGG's reference pathway by orthology. The organism may not use every step.
Only part of this genome's gene assignments is listed here.

[Reaction sequence 1]
1. Pyruvate + Thiamin diphosphate => 2-(alpha-Hydroxyethyl)thiamine diphosphate. Pyruvate + Thiamin diphosphate <=> 2-(alpha-Hydroxyethyl)thiamine diphosphate + CO2 (R00014, EC 1.2.4.1). Catalysed by pyruvate dehydrogenase E1 component: aceE (IX91_02305).
2. 2-(alpha-Hydroxyethyl)thiamine diphosphate + Enzyme N6-(lipoyl)lysine <=> [Dihydrolipoyllysine-residue acetyltransferase] S-acetyldihydrolipoyllysine + Thiamin diphosphate (R03270, EC 1.2.4.1). Catalysed by pyruvate dehydrogenase E1 component: aceE.
3. [Dihydrolipoyllysine-residue acetyltransferase] S-acetyldihydrolipoyllysine => Acetyl-CoA + Enzyme N6-(dihydrolipoyl)lysine. Acetyl-CoA + Enzyme N6-(dihydrolipoyl)lysine <=> CoA + [Dihydrolipoyllysine-residue acetyltransferase] S-acetyldihydrolipoyllysine (R02569, EC 2.3.1.12). Catalysed by pyruvate dehydrogenase E2 component (dihydrolipoyllysine-residue acetyltransferase): aceF (IX91_02310).
Alternative to steps 1-3: Pyruvate => Acetyl-CoA. Pyruvate + CoA + NAD+ <=> Acetyl-CoA + CO2 + NADH + H+ (R00209, EC 1.2.1.104). Catalysed by pyruvate dehydrogenase E1 component: aceE; dihydrolipoyl dehydrogenase: IX91_02315; pyruvate dehydrogenase E2 component (dihydrolipoyllysine-residue acetyltransferase): aceF.
4. Enzyme N6-(dihydrolipoyl)lysine <=> Enzyme N6-(lipoyl)lysine. Enzyme N6-(dihydrolipoyl)lysine + NAD+ <=> Enzyme N6-(lipoyl)lysine + NADH + H+ (R07618, EC 1.8.1.4). Catalysed by dihydrolipoyl dehydrogenase: IX91_02315.

[Reaction sequence 2]
1. Octanoyl-[acp] => [Lipoyl-carrier protein E2]-N6-octanoyl-L-lysine. Octanoyl-[acp] + Lipoyl-carrier protein E2 <=> [Lipoyl-carrier protein E2]-N6-octanoyl-L-lysine + Acyl-carrier protein (R12427, EC 2.3.1.181). Catalysed by lipoyl(octanoyl) transferase: IX91_11655.
2. [Lipoyl-carrier protein E2]-N6-octanoyl-L-lysine => Enzyme N6-(dihydrolipoyl)lysine. [Lipoyl-carrier protein E2]-N6-octanoyl-L-lysine + [Fe-S] cluster scaffold protein carrying a [4Fe-4S]2+ cluster + 2 S-Adenosyl-L-methionine + 2 Reduced [2Fe-2S] ferredoxin + 8 H+ <=> Enzyme N6-(dihydrolipoyl)lysine + [Fe-S] cluster scaffold protein + 2 Hydrogen sulfide + 4 Fe2+ + 2 L-Methionine + 2 5'-Deoxyadenosine + 2 Oxidized [2Fe-2S] ferredoxin (R12423, EC 2.8.1.8). Catalysed by lipoyl synthase: IX91_11660.
3. From the substrate of step 1: Octanoyl-[acp] => [Glycine cleavage system H]-N6-octanoyl-L-lysine. Octanoyl-[acp] + Glycine cleavage system H <=> [Glycine cleavage system H]-N6-octanoyl-L-lysine + Acyl-carrier protein (R12428, EC 2.3.1.181). Catalysed by lipoyl(octanoyl) transferase: IX91_11655.
4. [Glycine cleavage system H]-N6-octanoyl-L-lysine => Dihydrolipoylprotein. [Glycine cleavage system H]-N6-octanoyl-L-lysine + [Fe-S] cluster scaffold protein carrying a [4Fe-4S]2+ cluster + 2 S-Adenosyl-L-methionine + 2 Reduced [2Fe-2S] ferredoxin + 8 H+ <=> Dihydrolipoylprotein + [Fe-S] cluster scaffold protein + 2 Hydrogen sulfide + 4 Fe2+ + 2 L-Methionine + 2 5'-Deoxyadenosine + 2 Oxidized [2Fe-2S] ferredoxin (R12424, EC 2.8.1.8). Catalysed by lipoyl synthase: IX91_11660.

[Reaction sequence 3]
1. Glycine + Lipoylprotein <=> [Protein]-S8-aminomethyldihydrolipoyllysine + CO2 (R03425, EC 1.4.4.2). Catalysed by glycine cleavage system P protein (glycine dehydrogenase): IX91_17660.
2. [Protein]-S8-aminomethyldihydrolipoyllysine + Tetrahydrofolate <=> Dihydrolipoylprotein + 5,10-Methylenetetrahydrofolate + Ammonia (R04125, EC 2.1.2.10). Catalysed by glycine cleavage system T protein (aminomethyltransferase): gcvT (IX91_17685).
3. Dihydrolipoylprotein <=> Lipoylprotein. Dihydrolipoylprotein + NAD+ <=> Lipoylprotein + NADH + H+ (R03815, EC 1.8.1.4). Catalysed by dihydrolipoyl dehydrogenase: IX91_02315.
4. From the substrate of step 2: Glycine + Tetrahydrofolate => Ammonia + 5,10-Methylenetetrahydrofolate. Glycine + Tetrahydrofolate + NAD+ <=> 5,10-Methylenetetrahydrofolate + Ammonia + CO2 + NADH + H+ (R01221, EC 1.4.1.27). Catalysed by glycine cleavage system P protein (glycine dehydrogenase): IX91_17660; dihydrolipoyl dehydrogenase: IX91_02315; glycine cleavage system T protein (aminomethyltransferase): gcvT.

[Further reactions]
Links Enzyme N6-(dihydrolipoyl)lysine + 2-Methylpropanoyl-CoA and [Dihydrolipoyllysine-residue (2-methylpropanoyl)transferase] S-(2-methylpropanoyl)dihydrolipoyllysine. 2-Methylpropanoyl-CoA + Enzyme N6-(dihydrolipoyl)lysine <=> CoA + [Dihydrolipoyllysine-residue (2-methylpropanoyl)transferase] S-(2-methylpropanoyl)dihydrolipoyllysine (R02662, EC 2.3.1.168). Catalysed by 2-oxoisovalerate dehydrogenase E2 component (dihydrolipoyl transacylase): IX91_20930.
Links Enzyme N6-(dihydrolipoyl)lysine + (S)-2-Methylbutanoyl-CoA and [Dihydrolipoyllysine-residue (2-methylpropanoyl)transferase] S-(2-methylbutanoyl)dihydrolipoyllysine. (S)-2-Methylbutanoyl-CoA + Enzyme N6-(dihydrolipoyl)lysine <=> CoA + [Dihydrolipoyllysine-residue (2-methylpropanoyl)transferase] S-(2-methylbutanoyl)dihydrolipoyllysine (R03174, EC 2.3.1.168). Catalysed by 2-oxoisovalerate dehydrogenase E2 component (dihydrolipoyl transacylase): IX91_20930.
Links Enzyme N6-(dihydrolipoyl)lysine + 3-Methylbutanoyl-CoA and [Dihydrolipoyllysine-residue (2-methylpropanoyl)transferase] S-(3-methylbutanoyl)dihydrolipoyllysine. 3-Methylbutanoyl-CoA + Enzyme N6-(dihydrolipoyl)lysine <=> CoA + [Dihydrolipoyllysine-residue (2-methylpropanoyl)transferase] S-(3-methylbutanoyl)dihydrolipoyllysine (R04097, EC 2.3.1.168). Catalysed by 2-oxoisovalerate dehydrogenase E2 component (dihydrolipoyl transacylase): IX91_20930.
2-Oxoglutarate + Thiamin diphosphate => 3-Carboxy-1-hydroxypropyl-ThPP. 2-Oxoglutarate + Thiamin diphosphate <=> 3-Carboxy-1-hydroxypropyl-ThPP + CO2 (R00621, EC 1.2.4.2). Catalysed by 2-oxoglutarate dehydrogenase E1 component: IX91_04135.
3-Carboxy-1-hydroxypropyl-ThPP + Enzyme N6-(lipoyl)lysine <=> [Dihydrolipoyllysine-residue succinyltransferase] S-succinyldihydrolipoyllysine + Thiamin diphosphate (R03316, EC 1.2.4.2). Catalysed by 2-oxoglutarate dehydrogenase E1 component: IX91_04135.
Links Thiamin diphosphate + 3-Methyl-2-oxobutanoic acid and 2-Methyl-1-hydroxypropyl-ThPP. 3-Methyl-2-oxobutanoic acid + Thiamin diphosphate <=> 2-Methyl-1-hydroxypropyl-ThPP + CO2 (R07599, EC 1.2.4.4). Catalysed by 2-oxoisovalerate dehydrogenase E1 component subunit alpha: IX91_20920; 2-oxoisovalerate dehydrogenase E1 component subunit beta: IX91_20925.
Links 2-Methyl-1-hydroxypropyl-ThPP + Enzyme N6-(lipoyl)lysine and Thiamin diphosphate + [Dihydrolipoyllysine-residue (2-methylpropanoyl)transferase] S-(2-methylpropanoyl)dihydrolipoyllysine. 2-Methyl-1-hydroxypropyl-ThPP + Enzyme N6-(lipoyl)lysine <=> [Dihydrolipoyllysine-residue (2-methylpropanoyl)transferase] S-(2-methylpropanoyl)dihydrolipoyllysine + Thiamin diphosphate (R07600, EC 1.2.4.4). Catalysed by 2-oxoisovalerate dehydrogenase E1 component subunit alpha: IX91_20920; 2-oxoisovalerate dehydrogenase E1 component subunit beta: IX91_20925.
Links Thiamin diphosphate + 4-Methyl-2-oxopentanoate and 3-Methyl-1-hydroxybutyl-ThPP. 4-Methyl-2-oxopentanoate + Thiamin diphosphate <=> 3-Methyl-1-hydroxybutyl-ThPP + CO2 (R07601, EC 1.2.4.4). Catalysed by 2-oxoisovalerate dehydrogenase E1 component subunit alpha: IX91_20920; 2-oxoisovalerate dehydrogenase E1 component subunit beta: IX91_20925.
Links 3-Methyl-1-hydroxybutyl-ThPP + Enzyme N6-(lipoyl)lysine and Thiamin diphosphate + [Dihydrolipoyllysine-residue (2-methylpropanoyl)transferase] S-(3-methylbutanoyl)dihydrolipoyllysine. 3-Methyl-1-hydroxybutyl-ThPP + Enzyme N6-(lipoyl)lysine <=> [Dihydrolipoyllysine-residue (2-methylpropanoyl)transferase] S-(3-methylbutanoyl)dihydrolipoyllysine + Thiamin diphosphate (R07602, EC 1.2.4.4). Catalysed by 2-oxoisovalerate dehydrogenase E1 component subunit alpha: IX91_20920; 2-oxoisovalerate dehydrogenase E1 component subunit beta: IX91_20925.
Links Thiamin diphosphate + (S)-3-Methyl-2-oxopentanoic acid and 2-Methyl-1-hydroxybutyl-ThPP. (S)-3-Methyl-2-oxopentanoic acid + Thiamin diphosphate <=> 2-Methyl-1-hydroxybutyl-ThPP + CO2 (R07603, EC 1.2.4.4). Catalysed by 2-oxoisovalerate dehydrogenase E1 component subunit alpha: IX91_20920; 2-oxoisovalerate dehydrogenase E1 component subunit beta: IX91_20925.
Links 2-Methyl-1-hydroxybutyl-ThPP + Enzyme N6-(lipoyl)lysine and Thiamin diphosphate + [Dihydrolipoyllysine-residue (2-methylpropanoyl)transferase] S-(2-methylbutanoyl)dihydrolipoyllysine. 2-Methyl-1-hydroxybutyl-ThPP + Enzyme N6-(lipoyl)lysine <=> [Dihydrolipoyllysine-residue (2-methylpropanoyl)transferase] S-(2-methylbutanoyl)dihydrolipoyllysine + Thiamin diphosphate (R07604, EC 1.2.4.4). Catalysed by 2-oxoisovalerate dehydrogenase E1 component subunit alpha: IX91_20920; 2-oxoisovalerate dehydrogenase E1 component subunit beta: IX91_20925.
[Dihydrolipoyllysine-residue succinyltransferase] S-glutaryldihydrolipoyllysine => Enzyme N6-(dihydrolipoyl)lysine + Glutaryl-CoA. Glutaryl-CoA + Enzyme N6-(dihydrolipoyl)lysine <=> CoA + [Dihydrolipoyllysine-residue succinyltransferase] S-glutaryldihydrolipoyllysine (R02571, EC 2.3.1.61). Catalysed by 2-oxoglutarate dehydrogenase E2 component (dihydrolipoamide succinyltransferase): IX91_04140.
[Dihydrolipoyllysine-residue succinyltransferase] S-succinyldihydrolipoyllysine => Succinyl-CoA + Enzyme N6-(dihydrolipoyl)lysine. Succinyl-CoA + Enzyme N6-(dihydrolipoyl)lysine <=> CoA + [Dihydrolipoyllysine-residue succinyltransferase] S-succinyldihydrolipoyllysine (R02570, EC 2.3.1.61). Catalysed by 2-oxoglutarate dehydrogenase E2 component (dihydrolipoamide succinyltransferase): IX91_04140.

Name of this pathway: Lipoic acid metabolism - Vibrio tubiashii
KEGG pathway vtu00785
Class: Metabolism > Metabolism of cofactors and vitamins

[Modules complete in this genome]
Glycine cleavage system (M00621)
Pyruvate oxidation, pyruvate => acetyl-CoA (M00307)
Lipoic acid biosynthesis, plants and bacteria, octanoyl-ACP => dihydrolipoyl-E2/H (M00881)
